methylhalides biosynthesis (plants)

Organism: Oryza sativa japonica
Source: OryzaCyc PMN 17 (computationally predicted pathway/genome database)

Identifier: PWY-6730
Pathway class: Other Biosynthesis
References: PMID 10508052

Summary:
Supporting evidence for this pathway in Oryza sativa Japonica Group: Enzyme(s) that catalyzes one or more of the key reactions in this pathway were predicted in Oryza sativa Japonica Group. Summary from MetaCyc: In recent years the destruction of the ozone layer due to the action of halogen radicals and its negative effects on earth has occupied scientific and popular imagination. Methyl halides from biogenic emissions are the main transporters of halogen radicals from the atmosphere to stratosphere. Of the halides, methyl chloride is the most abundant and is released from specific fungi and plants and by the burning of biomass. methyl bromide, which was extensively used as a soil fumigant and is known to strongly deplete stratospheric ozone, has been prohibited in recent times, but is produced by some marine organisms. methyl iodide has lesser half life that methyl chloride and methyl bromide but is known to affect the formation of marine aerosol formation and cloud condensation nuclei [PMID 10508052]. The anthropogenic, marine and terrestrial biogenic sources of halides are known [PMID 11791711, 10508052], but the mechanisms of biosynthesis are poorly understood. The enzymes involved are halide ion methyltransferase (HMT) and halide/thiol methyltransferase (HTMT). Several flowering plant families are involved in the formation of methyl halides [PMID 2371563, 7721844].

Reaction steps:
1. S-adenosyl-L-methionine + chloride => S-adenosyl-L-homocysteine + methyl chloride (EC 2.1.1.165; RXN-11267)
   enzyme: methyl halide transferase, encoded by Os06g0153900
2. S-adenosyl-L-methionine + iodide => S-adenosyl-L-homocysteine + methyl iodide (EC 2.1.1.165; RXN-11241)
   enzyme: methyl halide transferase, encoded by Os03g0843800, Os06g0153900
3. S-adenosyl-L-methionine + bromide => S-adenosyl-L-homocysteine + methyl bromide (EC 2.1.1.165; RXN-11268)
   enzyme: methyl halide transferase, encoded by Os06g0153900
   follows step 1

Genes (2): Os06g0153900, Os03g0843800
